L-serine biosynthesis in Brevundimonas aurantiaca

Class: Amino-acid biosynthesis. Proteins placed by automatic annotation (unreviewed entries).

Sub-pathway: L-serine from 3-phospho-D-glycerate
Step 1 of 3: phosphoglycerate dehydrogenase (EC 1.1.1.95); 2-oxoglutarate reductase (EC 1.1.1.399). Genes: GGQ93_001365 (A0A7W9F9S7)
  (2R)-3-phosphoglycerate + NAD(+) = 3-phosphooxypyruvate + NADH + H(+) [RHEA:12641]
  (R)-2-hydroxyglutarate + NAD(+) = 2-oxoglutarate + NADH + H(+) [RHEA:49612]
Step 2 of 3: phosphoserine transaminase (EC 2.6.1.52). Genes: GGQ93_002098 (A0A7W9F8V4)
  O-phospho-L-serine + 2-oxoglutarate = 3-phosphooxypyruvate + L-glutamate [RHEA:14329]
